MapMan bin: Lipid metabolism > lipid trafficking > endoplasmic reticulum-plastid lipid transfer > phospholipid transverse translocation > ALA-ALIS flippase complex > regulatory component ALIS
Species: Digitaria exilis
Database: MapMan bin assignment (PLAZA 5.0)
Identifier: 5.8.2.1.1.2
Parent bin: Lipid metabolism > lipid trafficking > endoplasmic reticulum-plastid lipid transfer > phospholipid transverse translocation > ALA-ALIS flippase complex

Genes assigned to this bin (10):
Dexi1A01G0005910, Dexi2A01G0026110, Dexi2B01G0024710, Dexi3A01G0018170, Dexi3B01G0018590, Dexi4A01G0019990, Dexi4B01G0019520, Dexi9A01G0006190, Dexi9A01G0048870, Dexi9B01G0005900
